One subsystem of EMBL GEMs Ahrensia kielensis DSM 5890, a genome-scale metabolic model of Ahrensia kielensis DSM 5890: 10 reactions and 20 genes.
The model file names no subsystems; reactions are grouped by the subsystem or pathway that their identifiers have in BiGG, VMH, KEGG or MetaCyc, so a group may be only a fragment of its pathway.

reaction | equation | compartment | EC | gene rule | PMID
Alanyl aminopeptidase (cys-gly) | Cys-Gly + H2O -> L-Cysteine + Glycine | cytosol | 3.4.13.18 | WP_018687376.1 or WP_018687500.1 or WP_018688831.1 | -
Cysteine Desulfhydrase | L-Cysteine + H2O -> Hydrogen sulfide + Ammonium + Pyruvate | cytosol | 4.4.1.8 | WP_018690384.1 | -
Cysteine synthase | O-Acetyl-L-serine + Hydrogen sulfide -> Acetate + L-Cysteine + H+ | cytosol | 2.5.1.65 | WP_018687603.1 or WP_018688059.1 | -
Sulfate adenyltransferase | ATP + GTP + H2O + Sulfate -> Adenosine 5'-phosphosulfate + GDP + Phosphate + Diphosphate | cytosol | 2.7.7.4 | WP_018687952.1 or (WP_018687304.1 and WP_026317323.1) | -
Adenylyl-sulfate kinase | Adenosine 5'-phosphosulfate + ATP -> ADP + H+ + 3'-Phosphoadenylyl sulfate | cytosol | 2.7.1.25 | - | -
Phosphoadenylyl-sulfate reductase (thioredoxin) | 3'-Phosphoadenylyl sulfate + Reduced thioredoxin -> 2 H+ + Adenosine 3',5'-bisphosphate + Sulfite + Oxidized thioredoxin | cytosol | 1.8.4.8 | WP_018687267.1 or WP_018688102.1 or WP_018689720.1 or WP_018689806.1 | -
3',5'-bisphosphate nucleotidase | H2O + Adenosine 3',5'-bisphosphate -> AMP + Phosphate | cytosol | 3.1.3.7 | WP_018688027.1 or WP_026317090.1 | -
Phosphoadenylyl-sulfate reductase (glutaredoxin) | Glutaredoxin (reduced) + 3'-Phosphoadenylyl sulfate -> Glutaredoxin (oxidized) + 2 H+ + Adenosine 3',5'-bisphosphate + Sulfite | cytosol | 1.8.4.8 | WP_018687742.1 or WP_026317565.1 | -
Serine O-acetyltransferase | Acetyl-CoA + L-Serine <-> O-Acetyl-L-serine + CoA | cytosol | 2.3.1.30 | WP_018687971.1 or WP_026317169.1 | -
O-acetyl-L-serine sulfhydrylase | O-Acetyl-L-serine + Thiosulfate -> Acetate + S-Sulfo-L-cysteine | cytosol | 2.5.1.47 | WP_018689947.1 | -

Genes: WP_018687376.1, WP_018687500.1, WP_018688831.1, WP_018688027.1, WP_026317090.1, WP_018690384.1, WP_018687603.1, WP_018688059.1, WP_018687267.1, WP_018688102.1, WP_018689720.1, WP_018689806.1, WP_018687742.1, WP_026317565.1, WP_018687952.1, WP_018687304.1, WP_026317323.1, WP_018687971.1, WP_026317169.1, WP_018689947.1

Subsystem: Cysteine Metabolism